Organism: Corchorus capsularis
Source: CcapsularisCyc enzyme list, placed on PMN pathways by enzyme name (computationally predicted pathway/genome database)

Steps:
1. quercetin + 3'-phosphoadenylyl-sulfate => H+ + adenosine 3',5'-bisphosphate + quercetin 3-sulfate (EC 2.8.2.25)
   no enzyme is linked to this step in the database
2. quercetin 3-sulfate + 3'-phosphoadenylyl-sulfate => adenosine 3',5'-bisphosphate + H+ + quercetin-3,3'-bissulfate (EC 2.8.2.26)
   no enzyme is linked to this step in the database
3. quercetin-3,3'-bissulfate + 3'-phosphoadenylyl-sulfate => adenosine 3',5'-bisphosphate + quercetin 3,3',7-trissulfate (EC 2.8.2.28)
   no enzyme is linked to this step in the database
4. quercetin 3,3',7-trissulfate + 3'-phosphoadenylyl-sulfate => adenosine 3',5'-bisphosphate + H+ + quercetin 3, 3', 4', 7-tetrasulfate
   no enzyme is linked to this step in the database
5. quercetin 3-sulfate + 3'-phosphoadenylyl-sulfate => adenosine 3',5'-bisphosphate + H+ + quercetin-3,4'-bissulfate (EC 2.8.2.27)
   no enzyme is linked to this step in the database
   follows step 1
6. quercetin-3,4'-bissulfate + 3'-phosphoadenylyl-sulfate => adenosine 3',5'-bisphosphate + quercetin 3, 4', 7-trisulfate
   no enzyme is linked to this step in the database
7. quercetin 3, 4', 7-trisulfate + 3'-phosphoadenylyl-sulfate => adenosine 3',5'-bisphosphate + H+ + quercetin 3, 3', 4', 7-tetrasulfate
   no enzyme is linked to this step in the database
8. S-adenosyl-L-methionine + quercetin => H+ + isorhamnetin + S-adenosyl-L-homocysteine (EC 2.1.1.42)
   enzyme: quercetin 3'-O-methyltransferase, encoded by CCACVL1_20596
9. isorhamnetin + 3'-phosphoadenylyl-sulfate => adenosine 3',5'-bisphosphate + H+ + isorhamnetin 3-sulfate
   no enzyme is linked to this step in the database
10. isorhamnetin 3-sulfate + 3'-phosphoadenylyl-sulfate => H+ + adenosine 3',5'-bisphosphate + isorhamnetin 3, 4'-bisulfate
   no enzyme is linked to this step in the database

Genes (1): CCACVL1_20596

The pathway described above is: quercetin sulfate biosynthesis

Identifier: PWY-6199
Synonyms: quercetin sulphate biosynthesis
Pathway class: Flavonol Biosynthesis
Linked pathways: quercetin -> flavonol biosynthesis -> quercetin glycoside biosynthesis (Arabidopsis) -> methylquercetin biosynthesis
Evidence in the reference record: experimental
References: PMID 17095238, 1309801, 1741382, 16666908

Summary (from the reference record of this pathway):
Flavonoids are a class of plant secondary metabolites widely distributed in the plant kingdom. Over 10,000 flavonoids have been described in the literature [PMID 17587669]. They display important functions as attractants for pollinators, protective agents against UV light and various pathogens, antibiotics, and signal molecules involved in symbiosis with Rhizobia. Apart from their biological functions, they are also known for their antioxidant and anticancer and other bioactivities in humans. Flavonoids are usually found as water-soluble glycosides. However, the occurrence of methoxylated, acylated or sulfated derivatives of flavonoids have also been reported in plants. The presence of over 80 different flavonoids sulfates has been reported from various plant species. Enzymatic sulfonation of flavonoids is catalyzed by a family of sulfotransferases (STs) that transfer the sulfonate group of 3'-phosphoadenylyl-sulfate to the hydroxyl group of a flavonoid to produce a sulfate flavonoid ester.
